# Ether lipid metabolism - Trachemys scripta elegans (red-eared slider)
KEGG pathway tst00565
Organism: Trachemys scripta elegans (red-eared slider) (Eukaryotes > Animals > Reptiles > Testudines)
The steps and any description are KEGG's general ones. This genome's genes are matched to them by orthology.
Class: Metabolism > Lipid metabolism

## Sulfoglycolipids biosynthesis, ceramide/1-alkyl-2-acylglycerol => sulfatide/seminolipid (module M00067, complete in this genome)
(1) N-Acylsphingosine => Galactosylceramide. UDP-alpha-D-galactose + N-Acylsphingosine <=> UDP + Galactosylceramide (R01500, EC 2.4.1.47). Catalysed by ceramide galactosyltransferase: UGT8 (117877789), 117881007.
(2) Galactosylceramide => Sulfatide. 3'-Phosphoadenylyl sulfate + Galactosylceramide <=> Adenosine 3',5'-bisphosphate + Sulfatide (R04017, EC 2.8.2.11). Catalysed by galactosylceramide sulfotransferase: GAL3ST1 (117888132), 117889052.
(3) New starting compound: 1-Alkyl-2-acylglycerol => Galactosyl-1-alkyl-2-acylglycerol. 1-Alkyl-2-acylglycerol + UDP-alpha-D-galactose <=> Galactosyl-1-alkyl-2-acylglycerol + UDP (R10804, EC 2.4.1.47). Catalysed by ceramide galactosyltransferase: UGT8, 117881007.
(4) Galactosyl-1-alkyl-2-acylglycerol => Seminolipid. 3'-Phosphoadenylyl sulfate + Galactosyl-1-alkyl-2-acylglycerol <=> Adenosine 3',5'-bisphosphate + Seminolipid (R10805, EC 2.8.2.11). Catalysed by galactosylceramide sulfotransferase: GAL3ST1, 117889052.

## Further reactions
- 1-(1-Alkenyl)-sn-glycero-3-phosphocholine => sn-Glycero-3-phosphocholine. 1-(1-Alkenyl)-sn-glycero-3-phosphocholine + H2O <=> Aldehyde + sn-Glycero-3-phosphocholine (R02745, EC 3.3.2.2). Catalysed by alkenylglycerophosphocholine hydrolase: TMEM86A (117877278).
- sn-Glycero-3-phosphoethanolamine => 1-(1-Alkenyl)-sn-glycero-3-phosphoethanolamine. 1-(1-Alkenyl)-sn-glycero-3-phosphoethanolamine + H2O <=> Aldehyde + sn-Glycero-3-phosphoethanolamine (R03415, EC 3.3.2.2). Catalysed by alkenylglycerophosphocholine hydrolase: TMEM86A.
- 1-(1-Alkenyl)-sn-glycero-3-phosphoethanolamine => O-1-Alk-1-enyl-2-acyl-sn-glycero-3-phosphoethanolamine. Acyl-CoA + 1-(1-Alkenyl)-sn-glycero-3-phosphoethanolamine <=> CoA + O-1-Alk-1-enyl-2-acyl-sn-glycero-3-phosphoethanolamine (R04413, EC 2.3.1.121). Catalysed by lysophospholipid acyltransferase: LPCAT4 (117885549).
- O-1-Alk-1-enyl-2-acyl-sn-glycero-3-phosphoethanolamine => 1-(1-Alkenyl)-sn-glycero-3-phosphoethanolamine. O-1-Alk-1-enyl-2-acyl-sn-glycero-3-phosphoethanolamine + H2O <=> 1-(1-Alkenyl)-sn-glycero-3-phosphoethanolamine + Carboxylate (R07379, EC 3.1.1.4). Catalysed by secretory phospholipase A2: PROCA1 (117867298), 117868003, 117868036, 117868037, 117868069, 117873107, PLA2G12B (117880126), PLA2G10 (117884013), 117887026, PLA2G1B (117888080), PLA2G3 (117888347); phospholipase B1, membrane-associated: PLB1 (117874544); cytosolic phospholipase A2: 117870301, 117876138, 117876140, 117876435, 117876466, 117876480, 117876773, 117877180, 117877371, PLA2G4A (117881822), 117885909, 117886015, 117886016, 117886341; calcium-independent phospholipase A2: PLA2G6 (117880458); HRAS-like suppressor 3: 117870768, 117880007, 117880008, 117880705, 117880937, 117881009.
- 1-(1-Alkenyl)-sn-glycero-3-phosphoethanolamine => 1-(1-Alkenyl)-sn-glycerol. 1-(1-Alkenyl)-sn-glycero-3-phosphoethanolamine + H2O <=> 1-(1-Alkenyl)-sn-glycerol + Ethanolamine phosphate (R07380, EC 3.1.4.-). Catalysed by ectonucleotide pyrophosphatase/phosphodiesterase family member 6: ENPP6 (117877848).
- 1-(1-Alkenyl)-sn-glycero-3-phosphoethanolamine => 1-(1-Alkenyl)-sn-glycero-3-phosphate. 1-(1-Alkenyl)-sn-glycero-3-phosphoethanolamine + H2O <=> 1-(1-Alkenyl)-sn-glycero-3-phosphate + Ethanolamine (R07388, EC 3.1.4.39). Catalysed by ectonucleotide pyrophosphatase/phosphodiesterase family member 2: ENPP2 (117873773); lysophospholipase D: GDPD1 (117867422).
- O-1-Alk-1-enyl-2-acyl-sn-glycero-3-phosphoethanolamine <=> 1-Alkenyl-2-acylglycerol. O-1-Alk-1-enyl-2-acyl-sn-glycero-3-phosphoethanolamine + CMP <=> 1-Alkenyl-2-acylglycerol + CDP-ethanolamine (R07384, EC 2.7.8.1). Catalysed by ethanolaminephosphotransferase: 117873463, 117875451; choline/ethanolamine phosphotransferase: CEPT1 (117875956).
- O-1-Alk-1-enyl-2-acyl-sn-glycero-3-phosphoethanolamine => 2-Acyl-1-(1-alkenyl)-sn-glycero-3-phosphate. O-1-Alk-1-enyl-2-acyl-sn-glycero-3-phosphoethanolamine + H2O <=> 2-Acyl-1-(1-alkenyl)-sn-glycero-3-phosphate + Ethanolamine (R07385, EC 3.1.4.4). Catalysed by phospholipase D1/2: PLD1 (117882516); phospholipase D3/4: PLD4 (117877065), 117879781, PLD3 (117888623).
- 1-Alkyl-2-acetyl-sn-glycerol => 2-Acetyl-1-alkyl-sn-glycero-3-phosphocholine. CDP-choline + 1-Alkyl-2-acetyl-sn-glycerol <=> CMP + 2-Acetyl-1-alkyl-sn-glycero-3-phosphocholine (R04321, EC 2.7.8.2). Catalysed by diacylglycerol cholinephosphotransferase: CHPT1 (117881512); choline/ethanolamine phosphotransferase: CEPT1.
- 2-Acetyl-1-alkyl-sn-glycero-3-phosphocholine => 1-Organyl-2-lyso-sn-glycero-3-phosphocholine. 2-Acetyl-1-alkyl-sn-glycero-3-phosphocholine + H2O <=> 1-Organyl-2-lyso-sn-glycero-3-phosphocholine + Acetate (R04452, EC 3.1.1.47). Catalysed by platelet-activating factor acetylhydrolase: PAFAH2 (117868288), PLA2G7 (117875365); platelet-activating factor acetylhydrolase IB subunit alpha: PAFAH1B1 (117867313); platelet-activating factor acetylhydrolase IB subunit beta/gamma: PAFAH1B2 (117868537), PAFAH1B3 (117869804).
- 1-Organyl-2-lyso-sn-glycero-3-phosphocholine => 2-Acetyl-1-alkyl-sn-glycero-3-phosphocholine. Acetyl-CoA + 1-Organyl-2-lyso-sn-glycero-3-phosphocholine <=> CoA + 2-Acetyl-1-alkyl-sn-glycero-3-phosphocholine (R03437, EC 2.3.1.67). Catalysed by lysophosphatidylcholine acyltransferase / lyso-PAF acetyltransferase: LPCAT1 (117871748), LPCAT2 (117886448); lysophospholipid acyltransferase: LPCAT4.
- 1-Organyl-2-lyso-sn-glycero-3-phosphocholine => 1-Radyl-2-acyl-sn-glycero-3-phosphocholine. Acyl-CoA + 1-Organyl-2-lyso-sn-glycero-3-phosphocholine <=> CoA + 1-Radyl-2-acyl-sn-glycero-3-phosphocholine (R03438, EC 2.3.1.23). Catalysed by lysophosphatidylcholine acyltransferase / lyso-PAF acetyltransferase: LPCAT1, LPCAT2.
- 1-Radyl-2-acyl-sn-glycero-3-phosphocholine => 1-Organyl-2-lyso-sn-glycero-3-phosphocholine. 1-Radyl-2-acyl-sn-glycero-3-phosphocholine + H2O <=> 1-Organyl-2-lyso-sn-glycero-3-phosphocholine + Carboxylate (R07387, EC 3.1.1.4). Catalysed by secretory phospholipase A2: PROCA1, 117868003, 117868036, 117868037, 117868069, 117873107, PLA2G12B, PLA2G10, 117887026, PLA2G1B, PLA2G3; phospholipase B1, membrane-associated: PLB1; cytosolic phospholipase A2: 117870301, 117876138, 117876140, 117876435, 117876466, 117876480, 117876773, 117877180, 117877371, PLA2G4A, 117885909, 117886015, 117886016, 117886341; calcium-independent phospholipase A2: PLA2G6; HRAS-like suppressor 3: 117870768, 117880007, 117880008, 117880705, 117880937, 117881009.
- 2-Acyl-1-alkyl-sn-glycero-3-phosphate => 1-Alkyl-2-acylglycerol. 2-Acyl-1-alkyl-sn-glycero-3-phosphate + H2O <=> 1-Alkyl-2-acylglycerol + Orthophosphate (R04162, EC 3.1.3.4). Catalysed by phospholipid phosphatase: PLPP2 (117868947), PLPP1 (117878997), PLPP3 (117881328), 117888966.
- 1-Alkyl-2-acylglycerol => 1-Alkyl-2-acylglycerophosphoethanolamine. CDP-ethanolamine + 1-Alkyl-2-acylglycerol <=> CMP + 1-Alkyl-2-acylglycerophosphoethanolamine (R06364, EC 2.7.8.1). Catalysed by ethanolaminephosphotransferase: 117873463, 117875451; choline/ethanolamine phosphotransferase: CEPT1.
- 1-Alkyl-2-acylglycerophosphoethanolamine => O-1-Alk-1-enyl-2-acyl-sn-glycero-3-phosphoethanolamine. 1-Alkyl-2-acylglycerophosphoethanolamine + 2 Ferrocytochrome b5 + Oxygen + 2 H+ <=> O-1-Alk-1-enyl-2-acyl-sn-glycero-3-phosphoethanolamine + 2 Ferricytochrome b5 + 2 H2O (R04571, EC 1.14.19.77). Catalysed by plasmanylethanolamine desaturase: 117885688, 117886829.
- 1-Alkyl-2-acylglycerol => 1-Radyl-2-acyl-sn-glycero-3-phosphocholine. 1-Alkyl-2-acylglycerol + CDP-choline <=> 1-Radyl-2-acyl-sn-glycero-3-phosphocholine + CMP (R07389, EC 2.7.8.2). Catalysed by diacylglycerol cholinephosphotransferase: CHPT1; choline/ethanolamine phosphotransferase: CEPT1.
- Acylglycerone phosphate => O-Alkylglycerone phosphate. Acylglycerone phosphate + Long-chain alcohol <=> O-Alkylglycerone phosphate + Long-chain acid anion (R04311, EC 2.5.1.26). Catalysed by alkyldihydroxyacetonephosphate synthase: AGPS (117884702).

## Modules complete in this genome
- Sulfoglycolipids biosynthesis, ceramide/1-alkyl-2-acylglycerol => sulfatide/seminolipid (M00067)
